Sphingolipid metabolism in Catenaria anguillulae PL171

Class: Lipid metabolism. Proteins placed by automatic annotation (unreviewed entries).

Other members. Genes: BCR44DRAFT_67497 (A0A1Y2HWS8)
